# One carbon pool by folate - Vagococcus teuberi
KEGG pathway vte00670
Organism: Vagococcus teuberi (Prokaryotes > Bacteria > Bacilli > Vagococcus)
Genes are placed on KEGG's reference pathway by orthology. The organism may not use every step.
Class: Metabolism > Metabolism of cofactors and vitamins

C1-unit interconversion, prokaryotes (module M00140, complete in this genome):
(1) Tetrahydrofolate <=> 5,10-Methylenetetrahydrofolate. 5,10-Methylenetetrahydrofolate + Glycine + H2O <=> Tetrahydrofolate + L-Serine (R00945, EC 2.1.2.1). Catalysed by glycine hydroxymethyltransferase: glyA (BHY08_07165).
(2) 5,10-Methylenetetrahydrofolate <=> 5,10-Methenyltetrahydrofolate. 5,10-Methylenetetrahydrofolate + NADP+ <=> 5,10-Methenyltetrahydrofolate + NADPH (R01220, EC 1.5.1.5). Catalysed by methylenetetrahydrofolate dehydrogenase (NADP+) / methenyltetrahydrofolate cyclohydrolase: BHY08_02640.
(3) 5,10-Methenyltetrahydrofolate <=> 10-Formyltetrahydrofolate. 5,10-Methenyltetrahydrofolate + H2O <=> 10-Formyltetrahydrofolate + H+ (R01655, EC 3.5.4.9). Catalysed by methylenetetrahydrofolate dehydrogenase (NADP+) / methenyltetrahydrofolate cyclohydrolase: BHY08_02640; methenyltetrahydrofolate cyclohydrolase: BHY08_07570.
(4) 10-Formyltetrahydrofolate <=> Tetrahydrofolate. Tetrahydrofolate + Formate + ATP <=> ADP + Orthophosphate + 10-Formyltetrahydrofolate (R00943, EC 6.3.4.3). Catalysed by formate--tetrahydrofolate ligase: BHY08_07565.

Further reactions:
* L-Methionine => S-Adenosyl-L-methionine. Orthophosphate + Diphosphate + S-Adenosyl-L-methionine <=> ATP + L-Methionine + H2O (R00177, EC 2.5.1.6). Catalysed by S-adenosylmethionine synthetase: BHY08_00185.
* 5,10-Methylenetetrahydrofolate <=> Dihydrofolate. dUMP + 5,10-Methylenetetrahydrofolate <=> Dihydrofolate + dTMP (R02101, EC 2.1.1.45). Catalysed by thymidylate synthase: BHY08_06320.
* Dihydrofolate <=> Tetrahydrofolate. Tetrahydrofolate + NAD+ <=> Dihydrofolate + NADH + H+ (R00936, EC 1.5.1.3). Catalysed by dihydrofolate reductase: BHY08_06315; dihydrofolate reductase (trimethoprim resistance protein): BHY08_08530.
* Dihydrofolate <=> Tetrahydrofolate. Tetrahydrofolate + NADP+ <=> Dihydrofolate + NADPH + H+ (R00939, EC 1.5.1.3). Catalysed by dihydrofolate reductase: BHY08_06315; dihydrofolate reductase (trimethoprim resistance protein): BHY08_08530.
* Folinic acid => 5,10-Methenyltetrahydrofolate. ATP + Folinic acid + H+ <=> ADP + Orthophosphate + 5,10-Methenyltetrahydrofolate (R02301, EC 6.3.3.2). Catalysed by glutamate formiminotransferase / 5-formyltetrahydrofolate cyclo-ligase: BHY08_07575; 5-formyltetrahydrofolate cyclo-ligase: BHY08_05805.
* 5-Formiminotetrahydrofolate <=> Tetrahydrofolate. 5-Formiminotetrahydrofolate + L-Glutamate <=> Tetrahydrofolate + N-Formimino-L-glutamate (R02287, EC 2.1.2.5). Catalysed by glutamate formiminotransferase / 5-formyltetrahydrofolate cyclo-ligase: BHY08_07575.
* 5,10-Methenyltetrahydrofolate => Tetrahydrofolate. 5'-Phosphoribosylglycinamide + 5,10-Methenyltetrahydrofolate + H2O <=> 5'-Phosphoribosyl-N-formylglycinamide + Tetrahydrofolate (R04326, EC 2.1.2.2). Catalysed by phosphoribosylglycinamide formyltransferase 1: BHY08_07470.
* Folinic acid => Tetrahydrofolate. Folinic acid + L-Glutamate <=> Tetrahydrofolate + N-Formyl-L-glutamate (R03189, EC 2.1.2.5). Catalysed by glutamate formiminotransferase / 5-formyltetrahydrofolate cyclo-ligase: BHY08_07575.
* 10-Formyltetrahydrofolate <=> Tetrahydrofolate. 10-Formyltetrahydrofolate + 5'-Phosphoribosylglycinamide <=> Tetrahydrofolate + 5'-Phosphoribosyl-N-formylglycinamide (R04325, EC 2.1.2.2). Catalysed by phosphoribosylglycinamide formyltransferase 1: BHY08_07470.
* 10-Formyltetrahydrofolate <=> Tetrahydrofolate. 10-Formyltetrahydrofolate + 1-(5'-Phosphoribosyl)-5-amino-4-imidazolecarboxamide <=> Tetrahydrofolate + 1-(5'-Phosphoribosyl)-5-formamido-4-imidazolecarboxamide (R04560, EC 2.1.2.3). Catalysed by phosphoribosylaminoimidazolecarboxamide formyltransferase / IMP cyclohydrolase: BHY08_07465.
* Folate => Tetrahydrofolate. Tetrahydrofolate + 2 NAD+ <=> Folate + 2 NADH + 2 H+ (R00937, EC 1.5.1.3). Catalysed by dihydrofolate reductase: BHY08_06315; dihydrofolate reductase (trimethoprim resistance protein): BHY08_08530.
* Folate => Tetrahydrofolate. Tetrahydrofolate + 2 NADP+ <=> Folate + 2 NADPH + 2 H+ (R00940, EC 1.5.1.3). Catalysed by dihydrofolate reductase: BHY08_06315; dihydrofolate reductase (trimethoprim resistance protein): BHY08_08530.
* Folate <=> Dihydrofolate. Dihydrofolate + NAD+ <=> Folate + NADH + H+ (R02235, EC 1.5.1.3). Catalysed by dihydrofolate reductase: BHY08_06315; dihydrofolate reductase (trimethoprim resistance protein): BHY08_08530.
* Folate <=> Dihydrofolate. Dihydrofolate + NADP+ <=> Folate + NADPH + H+ (R02236, EC 1.5.1.3). Catalysed by dihydrofolate reductase: BHY08_06315; dihydrofolate reductase (trimethoprim resistance protein): BHY08_08530.

Other genes on the map:
* BHY08_04490: dihydrolipoyl dehydrogenase [K00382; EC 1.8.1.4]
* BHY08_08220: dihydrolipoyl dehydrogenase [K00382; EC 1.8.1.4]
* BHY08_07320: hypothetical protein [K02437]

Modules complete in this genome:
* C1-unit interconversion, prokaryotes (M00140)
